Path2Models BMID000000141923: Lysine biosynthesis
Organism: Wolbachia sp. subsp. Drosophila simulans (strain wRi)
15 reactions and 18 genes.
The model assigns no subsystems; reactions are grouped by the KEGG pathway of their KEGG reaction, so a group may be only a fragment of its pathway. Arrows are two-way because the pipeline did not curate directions.

reaction | equation | compartment | EC | gene rule | PMID
ATP:L-aspartate 4-phosphotransferase | ATP + L-aspartate(1-) <-> 4-phosphonato-L-aspartic acid(2-) + ADP | intracellular | 2.7.2.4 | WRi_008990 or MetaCyc_GHAN_848_MONOMER | -
L-Aspartate-4-semialdehyde:NADP+ oxidoreductase (phosphorylating) | H(+) + 4-phosphonato-L-aspartic acid(2-) + NADPH <-> L-aspartate 4-semialdehyde + NADP(+) + phosphate | intracellular | 1.2.1.11 | WRi_008940 or MetaCyc_GHAN_843_MONOMER | -
L-aspartate-4-semialdehyde hydro-lyase [adding pyruvate and cyclizing; (2S,4S)-4-hydroxy-2,3,4,5-tetrahydrodipicolinate-forming] | pyruvate + L-aspartate 4-semialdehyde <-> H(+) + H2O + (4S)-4-hydroxy-2,3,4,5-tetrahydro-(2S)-dipicolinate | intracellular | 4.3.3.-, 4.3.3.7 | WRi_006190 or MetaCyc_GHAN_579_MONOMER | -
L-homoserine:NADP+ oxidoreductase | H(+) + L-aspartate 4-semialdehyde + NADPH <-> L-homoserine zwitterion + NADP(+) | intracellular | 1.1.1.3 | MetaCyc_GHAN_848_MONOMER | -
2,3,4,5-Tetrahydrodipicolinate:NADP+ oxidoreductase | H(+) + NADPH + (S)-2,3-dihydrodipicolinate <-> (S)-2,3,4,5-tetrahydrodipicolinate(2-) + NADP(+) | intracellular | 1.3.1.26 | WRi_004200 | -
2,3,4,5-Tetrahydrodipicolinate:NAD+ oxidoreductase | H(+) + NADH(2-) + (S)-2,3-dihydrodipicolinate <-> (S)-2,3,4,5-tetrahydrodipicolinate(2-) + NAD(+) | intracellular | 1.3.1.26 | WRi_004200 | -
Succinyl-CoA:2,3,4,5-tetrahydropyridine-2,6-dicarboxylate N-succinyltransferase | H2O + (S)-2,3,4,5-tetrahydrodipicolinate(2-) + succinyl-CoA(5-) <-> CoA + L-2-succinylamino-6-oxoheptanedioate(3-) | intracellular | 2.3.1.117 | WRi_006550 | -
N-Succinyl-L-2,6-diaminoheptanedioate:2-oxoglutarate amino-transferase | L-2-succinylamino-6-oxoheptanedioate(3-) + L-glutamate <-> N-(3-carboxylatopropionyl)-LL-2,6-diaminopimelate(2-) + 2-oxoglutarate | intracellular | 2.6.1.17 | WRi_003790 or WRi_013100 or MetaCyc_GHAN_1240_MONOMER | -
N-Succinyl-LL-2,6-diaminoheptanedioate amidohydrolase | succinate(2-) + (2S,6S)-2,6-diaminopimelic acid dizwitterion <-> N-(3-carboxylatopropionyl)-LL-2,6-diaminopimelate(2-) + H2O | intracellular | 3.5.1.18 | - | -
R04336 | H(+) + H2O + (S)-2,3,4,5-tetrahydrodipicolinate(2-) <-> (S)-2-amino-6-oxopimelate | intracellular | 3.5.99.- | - | -
UDP-N-acetylmuramoyl-L-alanyl-D-glutamyl-meso-2,6-diaminoheptanedioate:D-alanyl-D-alanine ligase(ADP-forming) | H(+) + UDP-N-acetylmuramoyl-L-alanyl-D-glutamyl-6-carboxy-L-lysyl-D-alanyl-D-alanine + ADP + phosphate <-> UDP-N-acetylmuramoyl-L-alanyl-D-gamma-glutamyl-meso-2,6-diaminoheptanedioate(4-) + ATP + D-alanyl-D-alanine | intracellular | 6.3.2.10, 6.3.2.15 | WRi_013010 or MetaCyc_GHAN_1231_MONOMER | -
UDP-N-acetylmuramoyl-L-alanyl-D-glutamate:(L)-meso-2,6-diaminoheptanedioate gamma-ligase (ADP-forming) | H(+) + UDP-N-acetylmuramoyl-L-alanyl-D-gamma-glutamyl-meso-2,6-diaminoheptanedioate(4-) + ADP + phosphate <-> ATP + meso-2,6-diaminopimelic acid dizwitterion + UDP-N-acetylmuramoyl-L-alanyl-D-glutamate(4-) | intracellular | 6.3.2.13 | WRi_008770 or MetaCyc_GHAN_826_MONOMER | -
LL-2,6-Diaminoheptanedioate 2-epimerase | (2S,6S)-2,6-diaminopimelic acid dizwitterion <-> meso-2,6-diaminopimelic acid dizwitterion | intracellular | 5.1.1.7 | WRi_011860 or MetaCyc_GHAN_1118_MONOMER | -
meso-2,6-diaminoheptanedioate carboxy-lyase (L-lysine-forming) | H(+) + meso-2,6-diaminopimelic acid dizwitterion <-> CO(2) + L-lysinium(1+) | intracellular | 4.1.1.20 | - | -
2-Hydroxybutane-1,2,4-tricarboxylate hydro-lyase | H2O + but-1-ene-1,2,4-tricarboxylate <-> (2R)-homocitrate | intracellular | 4.2.1.114, 4.2.1.36, 4.2.1.79 | WRi_001470 | -

Genes: WRi_008990, MetaCyc_GHAN_848_MONOMER, WRi_008940, MetaCyc_GHAN_843_MONOMER, WRi_013010, MetaCyc_GHAN_1231_MONOMER, WRi_006190, MetaCyc_GHAN_579_MONOMER, WRi_004200, WRi_006550, WRi_003790, WRi_013100, MetaCyc_GHAN_1240_MONOMER, WRi_011860, MetaCyc_GHAN_1118_MONOMER, WRi_008770, MetaCyc_GHAN_826_MONOMER, WRi_001470